Pathway: Fructose and mannose metabolism - Campylobacter blaseri
KEGG pathway cbla00051
Organism: Campylobacter blaseri (Prokaryotes > Bacteria > Campylobacterota > Campylobacter)
Projected from a reference pathway through KEGG orthologs, so not all of it need apply to this organism.
Class: Metabolism > Carbohydrate metabolism

Reactions
- D-Mannose 6-phosphate <=> D-Mannose 1-phosphate (R01818, EC 5.4.2.8). Catalysed by phosphomannomutase / phosphoglucomutase: CBLAS_0797.
- D-Fructose 1,6-bisphosphate => D-Fructose 6-phosphate. D-Fructose 1,6-bisphosphate + H2O <=> D-Fructose 6-phosphate + Orthophosphate (R00762, EC 3.1.3.11). Catalysed by fructose-1,6-bisphosphatase I: fbp (CBLAS_1242).
- D-Fructose 1,6-bisphosphate <=> D-Glyceraldehyde 3-phosphate. D-Fructose 1,6-bisphosphate <=> Glycerone phosphate + D-Glyceraldehyde 3-phosphate (R01068, EC 4.1.2.13). Catalysed by fructose-bisphosphate aldolase, class II: fbaA (CBLAS_0689).
- D-Glyceraldehyde 3-phosphate <=> Glycerone phosphate (R01015, EC 5.3.1.1). Catalysed by triosephosphate isomerase (TIM): tpiA (CBLAS_0327).
- D-Fructose 1-phosphate <=> Glycerone phosphate + D-Glyceraldehyde (R02568, EC 4.1.2.13). Catalysed by fructose-bisphosphate aldolase, class II: fbaA.
- L-Fuculose 1-phosphate => (S)-Lactaldehyde + Glycerone phosphate. L-Fuculose 1-phosphate <=> Glycerone phosphate + (S)-Lactaldehyde (R02262, EC 4.1.2.17). Catalysed by L-fuculose-phosphate aldolase: CBLAS_1126.
- D-Allose 6-phosphate <=> D-Allulose 6-phosphate (R09030, EC 5.3.1.6). Catalysed by ribose 5-phosphate isomerase B: rpiB (CBLAS_1234).
